Glycerol Metabolism V (Glycerophosphoserine) (PW552500)

Organism: Parabacteroides goldsteinii dnLKV18
Category: Metabolic
Propagated by homology from PW000918

Reactions among these elements
1. Dihydroxyacetone phosphate <=> D-Glyceraldehyde 3-phosphate; enzyme: Triosephosphate isomerase, triosephosphate isomerase
2. Dihydroxyacetone phosphate + NADH + Hydrogen Ion <=> Glycerol 3-phosphate + NAD; enzyme: Glycerol-3-phosphate dehydrogenase
3. Glyceric acid 1,3-biphosphate + Adenosine diphosphate => Adenosine triphosphate + 3-Phosphoglyceric acid; enzyme: phosphoglycerate kinase
4. 3-Phosphoglyceric acid => 2-Phospho-D-glyceric acid; enzyme: 2,3-bisphosphoglycerate-independent phosphoglycerate mutase
5. 2-Phospho-D-glyceric acid => Phosphoenolpyruvic acid + Water; enzyme: enolase
6. Phosphoenolpyruvic acid + Adenosine diphosphate + Hydrogen Ion => Adenosine triphosphate + Pyruvic acid; enzyme: pyruvate kinase, Pyruvate kinase
7. NAD + Coenzyme A + Pyruvic acid => Acetyl-CoA + Carbon dioxide + NADH
8. β-D-Glucose 6-phosphate <=> Fructose 6-phosphate; enzyme: Glucose-6-phosphate isomerase
9. Fructose 6-phosphate + Adenosine triphosphate => Fructose 1,6-bisphosphate + Hydrogen Ion + Adenosine diphosphate; enzyme: ATP-dependent 6-phosphofructokinase

Proteins
ATP-dependent 6-phosphofructokinase; Ribokinase; Phosphoglycerate kinase; Enolase; Pyruvate kinase; Membrane protein; Glucose-6-phosphate isomerase; Nucleoside diphosphate kinase; Oxidoreductase; Glycerol-3-phosphate dehydrogenase; Xylulose kinase; Triosephosphate isomerase; Fructose-bisphosphate aldolase; Dihydrolipoyl dehydrogenase; 2,3-bisphosphoglycerate-dependent phosphoglycerate mutase; 2,3-bisphosphoglycerate-independent phosphoglycerate mutase; Pgi

Genes in the diagram
C803_04090, C803_05069, C803_02704, C803_00327

Compounds and other labels in the diagram
2-Phospho-D-glyceric acid; 3-Phosphoglyceric acid; Acetyl-CoA; Adenosine diphosphate; Adenosine monophosphate; Adenosine triphosphate; Benzyl alcohol; Calcium; Carbon dioxide; Coenzyme A; D-Glyceraldehyde 3-phosphate; Dihydroxyacetone phosphate; FAD; Fructose 1,6-bisphosphate; Fructose 6-phosphate; Glyceric acid 1,3-biphosphate; Glycerol; Glycerol 3-phosphate;  glycerophosphoserine; Hydrogen Ion; Magnesium; Menaquinol 8; menaquinone-8; NAD; NADH; Phosphate; Phosphoenolpyruvic acid; Protein; Pyruvic acid; Ubiquinol-1; Ubiquinone-1; Water; β-D-Glucose 6-phosphate

Summary
Glycerol metabolism starts with glycerol is introduced into the cytoplasm through a glycerol channel GlpF Glycerol is then phosphorylated through an ATP mediated glycerol kinase resulting in a Glycerol 3-phosphate. This compound can also be obtained through glycerophosphoserine reacting with water through a glycerophosphoryl diester phosphodiesterase producing a benzyl alcohol, a hydrogen ion and a glycerol 3-phosphate or the campound can be introduced into the cytoplasm through a glycerol-3-phosphate:phosphate antiporter. Glycerol 3-phosphate is then metabolized into a dihydroxyacetone phosphate in both aerobic or anaerobic conditions. In anaerobic conditions the metabolism is done through the reaction of glycerol 3-phosphate with a menaquinone mediated by a glycerol-3-phosphate dehydrogenase protein complex. In aerobic conditions, the metabolism is done through the reaction of glycerol 3-phosphate with ubiquinone mediated by a glycerol-3-phosphate dehydrogenase [NAD(P]+]. Dihydroxyacetone phosphate is then introduced into the fructose metabolism by turning a dihydroxyacetone into an isomer through a triosephosphate isomerase resulting in a D-glyceraldehyde 3-phosphate which in turn reacts with a phosphate through a NAD dependent Glyceraldehyde 3-phosphate dehydrogenase resulting in a glyceric acid 1,3-biphosphate. This compound is desphosphorylated by a phosphoglycerate kinase resulting in a 3-phosphoglyceric acid.This compound in turn can either react with a 2,3-bisphosphoglycerate-independent phosphoglycerate mutase or a 2,3-bisphosphoglycerate-independent phosphoglycerate mutase resulting in a 2-phospho-D-glyceric acid. This compound interacts with an enolase resulting in a phosphoenolpyruvic acid and water. Phosphoenolpyruvic acid can react either through a AMP driven phosphoenoylpyruvate synthase or a ADP driven pyruvate kinase protein complex resulting in a pyruvic acid. Pyruvic acid reacts with CoA through a NAD driven pyruvate dehydrogenase complex resulting in a carbon dioxide and a Acetyl-CoA which gets incorporated into the TCA cycle pathway.